A KEGG organism pathway
Organism: Gloeobacter kilaueensis (Prokaryotes > Bacteria > Cyanobacteriota > Gloeobacter)
Genes are placed on KEGG's reference pathway by orthology. The organism may not use every step.

## Reaction sequence 1
(1) Ammonia => L-Glutamine. ATP + L-Glutamate + Ammonia <=> ADP + Orthophosphate + L-Glutamine (R00253, EC 6.3.1.2). Catalysed by glutamine synthetase: glnA (GKIL_1451).
(2) L-Glutamine => Carbamoyl phosphate. 2 ATP + L-Glutamine + HCO3- + H2O <=> 2 ADP + Orthophosphate + L-Glutamate + Carbamoyl phosphate (R00575, EC 6.3.5.5). Catalysed by carbamoyl-phosphate synthase large subunit: carB (GKIL_2461); carbamoyl-phosphate synthase small subunit: carA (GKIL_3285).
(3) Carbamoyl phosphate => L-Citrulline. Carbamoyl phosphate + L-Ornithine <=> Orthophosphate + L-Citrulline (R01398, EC 2.1.3.3). Catalysed by ornithine carbamoyltransferase: argF (GKIL_2565).
(4) L-Citrulline => N-(L-Arginino)succinate. ATP + L-Citrulline + L-Aspartate <=> AMP + Diphosphate + N-(L-Arginino)succinate (R01954, EC 6.3.4.5). Catalysed by argininosuccinate synthase: argG (GKIL_0323).
(5) N-(L-Arginino)succinate => L-Arginine. N-(L-Arginino)succinate <=> Fumarate + L-Arginine (R01086, EC 4.3.2.1). Catalysed by argininosuccinate lyase: argH (GKIL_1450).
(6) L-Arginine => CO2 + Ammonia. L-Arginine + 2 H2O <=> L-Ornithine + CO2 + 2 Ammonia (R13308, EC 3.5.3.27). Catalysed by arginine dihydrolase / ornithine cyclodeaminase: GKIL_1230.

## Reaction sequence 2
(1) L-Glutamate => N-Acetyl-L-glutamate. Acetyl-CoA + L-Glutamate <=> CoA + N-Acetyl-L-glutamate (R00259, EC 2.3.1.1). Catalysed by glutamate N-acetyltransferase / amino-acid N-acetyltransferase: argJ (GKIL_1849).
(2) N-Acetyl-L-glutamate => N-Acetyl-L-glutamate 5-phosphate. ATP + N-Acetyl-L-glutamate <=> ADP + N-Acetyl-L-glutamate 5-phosphate (R02649, EC 2.7.2.8). Catalysed by acetylglutamate kinase: argB (GKIL_3098).
(3) N-Acetyl-L-glutamate 5-phosphate => N-Acetyl-L-glutamate 5-semialdehyde. N-Acetyl-L-glutamate 5-semialdehyde + Orthophosphate + NADP+ <=> N-Acetyl-L-glutamate 5-phosphate + NADPH + H+ (R03443, EC 1.2.1.38). Catalysed by N-acetyl-gamma-glutamyl-phosphate reductase: argC (GKIL_2728).
(4) N-Acetyl-L-glutamate 5-semialdehyde => N-Acetylornithine. N-Acetylornithine + 2-Oxoglutarate <=> N-Acetyl-L-glutamate 5-semialdehyde + L-Glutamate (R02283, EC 2.6.1.11). Catalysed by acetylornithine/N-succinyldiaminopimelate aminotransferase: argD (GKIL_4051).
(5) N-Acetylornithine <=> L-Ornithine. N-Acetylornithine + L-Glutamate <=> L-Ornithine + N-Acetyl-L-glutamate (R02282, EC 2.3.1.35). Catalysed by glutamate N-acetyltransferase / amino-acid N-acetyltransferase: argJ.

## Further reactions
  L-Glutamate <=> Ammonia. L-Glutamate + NAD+ + H2O <=> 2-Oxoglutarate + Ammonia + NADH + H+ (R00243, EC 1.4.1.3). Catalysed by glutamate dehydrogenase (NAD(P)+): gdhA (GKIL_2306).
  L-Glutamate <=> Ammonia. L-Glutamate + NADP+ + H2O <=> 2-Oxoglutarate + Ammonia + NADPH + H+ (R00248, EC 1.4.1.3). Catalysed by glutamate dehydrogenase (NAD(P)+): gdhA.
  L-Glutamine => Ammonia. L-Glutamine + H2O <=> L-Glutamate + Ammonia (R00256, EC 3.5.1.2, 6.3.5.5). Catalysed by glutaminase: glsA (GKIL_1897); carbamoyl-phosphate synthase large subunit: carB; carbamoyl-phosphate synthase small subunit: carA; phosphoribosylformylglycinamidine synthase subunit PurQ / glutaminase: purL (GKIL_3003).
  Urea <=> Urea-1-carboxylate. ATP + Urea + HCO3- <=> ADP + Orthophosphate + Urea-1-carboxylate (R00774, EC 6.3.4.6). Catalysed by urea/guanidine carboxylase: GKIL_2274.
  Urea-1-carboxylate => CO2. Urea-1-carboxylate + H2O <=> 2 CO2 + 2 Ammonia (R00005, EC 3.5.1.54). Catalysed by allophanate hydrolase: gatA (GKIL_0053).
  2-Oxoglutarate => L-Glutamate. L-Aspartate + 2-Oxoglutarate <=> Oxaloacetate + L-Glutamate (R00355, EC 2.6.1.1). Catalysed by aspartate aminotransferase: aspB (GKIL_2874).

## Compounds on the reference map, across all species
CO2; Ammonia; L-Glutamate; 2-Oxoglutarate; L-Aspartate; L-Arginine; L-Glutamine; L-Ornithine; Urea; Fumarate; Carbamoyl phosphate; HCO3-; L-Citrulline; N-Acetylornithine; N-Acetyl-L-glutamate; Urea-1-carboxylate; N-Acetyl-L-glutamate 5-semialdehyde; N-(L-Arginino)succinate; N-Acetyl-L-glutamate 5-phosphate; N-Acetyl-L-citrulline; LysW-L-glutamate; LysW-L-glutamyl 5-phosphate; LysW-L-glutamate 5-semialdehyde; LysW-L-ornithine

The pathway described above: Arginine biosynthesis - Gloeobacter kilaueensis
KEGG pathway glj00220
Class: Metabolism > Amino acid metabolism

## Modules complete in this genome
  Ornithine biosynthesis, glutamate => ornithine (M00028)
  Arginine biosynthesis, ornithine => arginine (M00844)
  Ornithine-ammonia cycle (M00978)

## Related pathways
  Citrate cycle (TCA cycle); Pyrimidine metabolism; Alanine, aspartate and glutamate metabolism; Arginine and proline metabolism; D-Amino acid metabolism; Nitrogen metabolism
